MapMan bin: Cellular respiration > oxidative phosphorylation > cytochrome c oxidase complex > accessory assembly components > component COX11
Species: Digitaria exilis
Database: MapMan bin assignment (PLAZA 5.0)
Identifier: 2.4.5.2.1
Parent bin: Cellular respiration > oxidative phosphorylation > cytochrome c oxidase complex > accessory assembly components

Genes assigned to this bin (2):
- Dexi9B01G0010570
- Dexi9A01G0011040
